MapMan bin: Coenzyme metabolism > NAD/NADP biosynthesis > Preiss-Handler salvage pathway
Species: Oryza sativa ssp. indica
Database: MapMan bin assignment (PLAZA 5.0)
Identifier: 7.9.2
Parent bin: Coenzyme metabolism > NAD/NADP biosynthesis
Child terms with annotated genes: Coenzyme metabolism > NAD/NADP biosynthesis > Preiss-Handler salvage pathway > nicotinamidase (NIC) (2); Coenzyme metabolism > NAD/NADP biosynthesis > Preiss-Handler salvage pathway > nicotinate phosphoribosyltransferase (NAPRT) (1)

Coenzyme metabolism > NAD/NADP biosynthesis > Preiss-Handler salvage pathway > nicotinamidase (NIC) (2):
OsR498G0204270300.01 OsR498G0408932000.01

Coenzyme metabolism > NAD/NADP biosynthesis > Preiss-Handler salvage pathway > nicotinate phosphoribosyltransferase (NAPRT) (1):
OsR498G0408584900.01
